# A0A8I6AP81
Organism: Rattus norvegicus (translated from human by orthology)
Identifier: A0A8I6AP81

Regulation collected from pathway and interaction resources:
- Mapkapk2 activates A0A8I6AP81 [HPRD, HPRD-phos, PhosphoPoint, PhosphoSite, REACH, SIGNOR, Sparser, Wang, iPTMnet; PMID 12829704, 20068231, 18725535, 22792454]
- Signalling regulators without a cited paper, each activates A0A8I6AP81: A0A0G2K514, A6IE88, Was, Wasf2 [KEGG, Wang]; A6IBT1, A6K1D0, Abi1, Arf1, Arhgap10, Cyfip2, Nckap1, Wasf1 [Wang]
- A0A0G2JSI8 regulates transcription of A0A8I6AP81 [HTRIdb; PMID 20610535]
- Foxp3 regulates transcription of A0A8I6AP81 [HTRIdb; PMID 20554955]
- Binding partners, no direction known: A0A8I5Y5E8 [BioGRID, HINT, HPRD, Lit-BM-17, Wang; PMID 12451597, 11162547, 11721045, 11741539, 26655834, 32548263, 32661131, 33961781]; Actb [KEGG, Wang]; Actr2 [HINT, HPRD, Wang; PMID 11721045, 11741539, 26496610, 26655834, 32548263, 32661131, 35271311]; Actr3 [HINT, HPRD, Wang; PMID 26655834, 33961781, 11741539]; Actr3b [HINT, IntAct, SPIKE; PMID 17353931, 33961781, 17145710]; Arpc1b [HINT, HPRD, Wang; PMID 11721045, 11741539, 20404198, 26655834, 32548263, 33961781]; Arpc2 [HINT, Wang; PMID 26655834, 35271311]; Arpc3 [HINT, Wang; PMID 23148219, 26655834, 33961781, 35271311]